AGORA2 Collinsella aerofaciens ERR2221153: Pyrimidine catabolism
Organism: Collinsella aerofaciens ERR2221153
3 reactions and 3 genes.

reaction | equation | compartment | EC | gene rule | PMID
DCMPDA: DCMP Deaminase | dCMP + Water + proton <=> dUMP + Ammonium | cytosol | 3.5.4.12 | ERR2221153.contigs.RAST.CDS.836 | -
DUTPDP: DUTP Diphosphatase | dUTP + Water => dUMP + proton + Diphosphate | cytosol | 3.6.1.-, 3.6.1.23, 3.6.1.9 | ERR2221153.contigs.RAST.CDS.710 | -
UP4GH: P1,P4-Bis(5-nucleosyl)-tetraphosphate nucleotidohydrolase | Water + P1,P4-Bis(5-uridyl) tetraphosphate; UppppU <=> 2 proton + UMP + UTP | cytosol | 3.6.1.17 | ERR2221153.contigs.RAST.CDS.1616 | -

Genes: ERR2221153.contigs.RAST.CDS.836, ERR2221153.contigs.RAST.CDS.710, ERR2221153.contigs.RAST.CDS.1616